Pentose phosphate pathway in Helicobacter winghamensis

Class: Carbohydrate degradation. Proteins placed by automatic annotation (unreviewed entries).

Sub-pathway: D-glyceraldehyde 3-phosphate and beta-D-fructose 6-phosphate from D-ribose 5-phosphate and D-xylulose 5-phosphate (non-oxidative stage)
Step 2 of 3: transaldolase (EC 2.2.1.2). Genes: tal (BCM31_01965, A0A2N3PKQ2)
  D-sedoheptulose 7-phosphate + D-glyceraldehyde 3-phosphate = D-erythrose 4-phosphate + beta-D-fructose 6-phosphate [RHEA:17053]
